Organism: Mus musculus (translated from human by orthology)

Regulation collected from pathway and interaction resources:
Myc (Myc proto-oncogene protein) inhibits [this gene product] [SPIKE; PMID 17093053]
Foxp3 (Forkhead box protein P3) regulates transcription of [this gene product] [HTRIdb; PMID 20554955]
Binding partners, no direction known: Adam15 [DOMINO, HINT, HPRD, IntAct, Lit-BM-17, SPIKE; PMID 16374509, 10531379, 25825872, 16189514]; Faslg [InnateDB, IntAct, Lit-BM-17, SPIKE; PMID 24291222, 19807924, 26186194]; Mphosph6 [HPRD, SPIKE; PMID 15231747, 16189514]; Pals2 [HPRD, SPIKE; PMID 15231747]; [this gene product] [DIP, HINT, IntAct, Lit-BM-17; PMID 18940612, 17948057, 23085988, 16316319]; Sos1 [HPRD, SPIKE; PMID 14679214, 17145710]; Sos2 [HPRD, SPIKE; PMID 14679214, 17145710]; Synj1 [DOMINO, HINT, IntAct, Lit-BM-17, SPIKE; PMID 16137687, 33961781]

Target: Snx9
Identifier: Q91VH2
Protein name: Sorting nexin-9